Organism: Saccharum spontaneum
Source: MapMan bin assignment (PLAZA 5.0)

Genes assigned to this bin (5):
Sspon.07G0016700-3C Sspon.07G0016700-1A Sspon.07G0016700-4D Sspon.05G0039230-1D Sspon.07G0016700-2B

MapMan bin: Nutrient uptake > metal homeostasis > iron > iron storage > non-haem ferritin
Identifier: 25.4.2.4.1
Parent bin: Nutrient uptake > metal homeostasis > iron > iron storage
